Organism: Oenococcus oeni PSU-1. Proteins placed by automatic annotation (unreviewed entries).

Sub-pathway: nicotinate D-ribonucleotide from nicotinate
Step 1 of 1: nicotinate phosphoribosyltransferase (EC 6.3.4.21). Genes: OEOE_0890 (Q04FG5)
  5-phospho-alpha-D-ribose 1-diphosphate + nicotinate + ATP + H2O = nicotinate beta-D-ribonucleotide + ADP + phosphate + diphosphate [RHEA:36163]

Sub-pathway: deamido-NAD(+) from nicotinate D-ribonucleotide
Step 1 of 1: nicotinate-nucleotide adenylyltransferase (EC 2.7.7.18). Genes: nadD (OEOE_0908, Q04FE7)
  nicotinate beta-D-ribonucleotide + ATP + H(+) = deamido-NAD(+) + diphosphate [RHEA:22860]

Sub-pathway: NAD(+) from deamido-NAD(+) (ammonia route)
Step 1 of 1: NAD(+) synthase (EC 6.3.1.5). Genes: nadE (OEOE_0008, Q04HQ9)
  deamido-NAD(+) + NH4(+) + ATP = AMP + diphosphate + NAD(+) + H(+) [RHEA:21188]

Pathway: NAD(+) biosynthesis (cofactor biosynthesis) in Oenococcus oeni PSU-1.
